Organism: Xenopus tropicalis. Proteins placed by automatic annotation (unreviewed entries).

Sub-pathway: AMP from IMP
Step 1 of 2: adenylosuccinate synthase (EC 6.3.4.4). Genes: adss2 (A0A6I8QZ15)
  IMP + L-aspartate + GTP = N(6)-(1,2-dicarboxyethyl)-AMP + GDP + phosphate + 2 H(+) [RHEA:15753]
Step 2 of 2: adenylosuccinate lyase (EC 4.3.2.2). Genes: adsl (TGas086a08.1-001, Q6GLC2)
  (2S)-2-[5-amino-1-(5-phospho-beta-D-ribosyl)imidazole-4-carboxamido]succinate = 5-amino-1-(5-phospho-beta-D-ribosyl)imidazole-4-carboxamide + fumarate [RHEA:23920]
  N(6)-(1,2-dicarboxyethyl)-AMP = fumarate + AMP [RHEA:16853]

Not placed at a step:
Other members. Genes: adsl (A0A8J0PDG9)

Pathway: AMP biosynthesis via de novo pathway (purine metabolism) in Xenopus tropicalis.
